Organism: Streptomyces triticagri. Proteins placed by automatic annotation (unreviewed entries).

Other members. Genes: DY218_00265 (A0A372MCL4)

Pathway: protein glycosylation (protein modification) in Streptomyces triticagri.
